One subsystem of AGORA2 Enterococcus faecalis ERR1203931, a genome-scale metabolic model of Enterococcus faecalis ERR1203931, version 2.01: 10 reactions and 8 genes.

reaction | equation | compartment | EC | gene rule | PMID
aspartate kinase, irreversible | L-aspartate + ATP -> 4-Phospho-L-aspartate + ADP | cytosol | - | ERR1203931.contigs.RAST.CDS.2618 | -
aspartate-semialdehyde dehydrogenase | L-Aspartate 4-semialdehyde + NADP+ + phosphate <-> 4-Phospho-L-aspartate + H+ + NADPH | cytosol | 1.2.1.11 | ERR1203931.contigs.RAST.CDS.1480 | -
glycine cleavage complex | S-Aminomethyldihydrolipoylprotein + 5,6,7,8-Tetrahydrofolate -> Dihydrolipolprotein + 5,10-Methylenetetrahydrofolate + Ammonium | cytosol | 2.1.2.10 | ERR1203931.contigs.RAST.CDS.2346 and unknown gene | -
glycine-cleavage complex | Dihydrolipolprotein + NAD+ -> H+ + Lipoylprotein + NADH | cytosol | 1.8.1.4 | (unknown gene and ERR1203931.contigs.RAST.CDS.2346) or (ERR1203931.contigs.RAST.CDS.2346 and unknown genes | -
Glycine Hydroxymethyltransferase, Reversible | L-serine + 5,6,7,8-Tetrahydrofolate <-> Glycine + H2O + 5,10-Methylenetetrahydrofolate | cytosol | 2.1.2.1 | ERR1203931.contigs.RAST.CDS.2359 | -
homoserine dehydrogenase (NADH) | L-homoserine + NAD+ <-> L-Aspartate 4-semialdehyde + H+ + NADH | cytosol | 1.1.1.3 | ERR1203931.contigs.RAST.CDS.2280 | -
homoserine dehydrogenase (NADPH) | L-homoserine + NADP+ <-> L-Aspartate 4-semialdehyde + H+ + NADPH | cytosol | 1.1.1.3 | ERR1203931.contigs.RAST.CDS.2280 | -
homoserine kinase | ATP + L-homoserine -> ADP + H+ + O-phosphonato-L-homoserine(2-) | cytosol | 2.7.1.39 | ERR1203931.contigs.RAST.CDS.2278 | -
Threonine Synthase | H2O + O-phosphonato-L-homoserine(2-) -> phosphate + L-threonine | cytosol | 4.2.3.1 | ERR1203931.contigs.RAST.CDS.2279 | -
serine-pyruvate aminotransferase | Pyruvate + L-serine <-> L-alanine + 3-hydroxypyruvate | cytosol | 2.6.1.51 | ERR1203931.contigs.RAST.CDS.762 and ERR1203931.contigs.RAST.CDS.762 | -

Genes: ERR1203931.contigs.RAST.CDS.1480, ERR1203931.contigs.RAST.CDS.2618, ERR1203931.contigs.RAST.CDS.2346, ERR1203931.contigs.RAST.CDS.2359, ERR1203931.contigs.RAST.CDS.2280, ERR1203931.contigs.RAST.CDS.2278, ERR1203931.contigs.RAST.CDS.762, ERR1203931.contigs.RAST.CDS.2279

Subsystem: Glycine, serine, alanine, and threonine metabolism